Transport, Inner Membrane in Hugenholtzia roseola DSM 9546
Subsystem of EMBL GEMs Hugenholtzia roseola DSM 9546, a genome-scale metabolic model of Hugenholtzia roseola DSM 9546. It holds 55 reactions and 14 genes.
The model file names no subsystems; reactions are grouped by the subsystem or pathway that their identifiers have in BiGG, VMH, KEGG or MetaCyc, so a group may be only a fragment of its pathway.

- 2-Acyl-sn-glycero-3-phosphoethanolamine (n-C14:1) [periplasm] -> 2-Acyl-sn-glycero-3-phosphoethanolamine (n-C14:1) [cytosol]. 2-Acyl-sn-glycero-3-phosphoethanolamine (n-C14:1) transporter via facilitated diffusion (periplasm), no gene assigned.
- 2-Acyl-sn-glycero-3-phosphoglycerol (n-C12:0) [periplasm] -> 2-Acyl-sn-glycero-3-phosphoglycerol (n-C12:0) [cytosol]. 2-Acyl-sn-glycero-3-phosphoglycerol (n-C12:0) transporter via facilitated diffusion (periplasm), no gene assigned.
- 2-Acyl-sn-glycero-3-phosphoglycerol (n-C14:0) [periplasm] -> 2-Acyl-sn-glycero-3-phosphoglycerol (n-C14:0) [cytosol]. 2-Acyl-sn-glycero-3-phosphoglycerol (n-C14:0) transporter via facilitated diffusion (periplasm), no gene assigned.
- 2-Acyl-sn-glycero-3-phosphoglycerol (n-C14:1) [periplasm] -> 2-Acyl-sn-glycero-3-phosphoglycerol (n-C14:1) [cytosol]. 2-Acyl-sn-glycero-3-phosphoglycerol (n-C14:1) transporter via facilitated diffusion (periplasm), no gene assigned.
- 2-Acyl-sn-glycero-3-phosphoglycerol (n-C16:0) [periplasm] -> 2-Acyl-sn-glycero-3-phosphoglycerol (n-C16:0) [cytosol]. 2-Acyl-sn-glycero-3-phosphoglycerol (n-C16:0) transporter via facilitated diffusion (periplasm), no gene assigned.
- 2-Acyl-sn-glycero-3-phosphoglycerol (n-C18:0) [periplasm] -> 2-Acyl-sn-glycero-3-phosphoglycerol (n-C18:0) [cytosol]. 2-Acyl-sn-glycero-3-phosphoglycerol (n-C18:0) transporter via facilitated diffusion (periplasm), no gene assigned.
- 2-Oxobutanoate [cytosol] + H+ [cytosol] -> H+ [periplasm] + 2-Oxobutanoate [periplasm]. 2-oxobutanoate transport out via proton symport (periplasm), no gene assigned.
- Arsenite [cytosol] + Sodium [periplasm] -> Sodium [cytosol] + Arsenite [periplasm]. Arsenite transporter via sodium antiport (periplasm), encoded by WP_027002707.1.
- L-Aspartate [periplasm] + H+ [periplasm] -> L-Aspartate [cytosol] + H+ [cytosol]. L-aspartate transport in via proton symport (periplasm), encoded by WP_035757252.1.
- CO2 [periplasm] <-> CO2 [cytosol]. CO2 transporter via diffusion (periplasm), spontaneous (no gene).
- D-Alanine [periplasm] + H+ [periplasm] -> D-Alanine [cytosol] + H+ [cytosol]. D-alanine transport in via proton symport (periplasm), no gene assigned.
- Ethanol [periplasm] <-> Ethanol [cytosol]. Ethanol reversible transport via diffusion (periplasm), spontaneous (no gene).
- ATP [cytosol] + Coenzyme A [cytosol] + H+ [periplasm] + Isobutyrate [periplasm] -> AMP [cytosol] + H+ [cytosol] + Diphosphate [cytosol] + Isobutyryl-CoA [cytosol]. Fatty-acid--CoA ligase (isobutanoate transport via vectoral Co-A coupling), no gene assigned.
- Formaldehyde [periplasm] <-> Formaldehyde [cytosol]. Formaldehyde transport via diffusion (periplasm), spontaneous (no gene).
- GTP [cytosol] + H2O [cytosol] + Fe2+ [periplasm] -> Fe2+ [cytosol] + GDP [cytosol] + H+ [cytosol] + Phosphate [cytosol]. Iron (II) transport via ABC system (GTP) (periplasm), encoded by WP_027002570.1.
- GTP [cytosol] + H2O [cytosol] + Fe3+ [periplasm] -> Fe3+ [cytosol] + GDP [cytosol] + H+ [cytosol] + Phosphate [cytosol]. Iron (III) transport via ABC system (GTP) (periplasm), encoded by WP_027002570.1.
- ATP [cytosol] + Enterochelin [cytosol] + H2O [cytosol] -> ADP [cytosol] + H+ [cytosol] + Phosphate [cytosol] + Enterochelin [periplasm]. Enterochelin transport2 via ABC system periplasm, encoded by WP_051203447.1.
- L-Glutamate [periplasm] + H+ [periplasm] <-> L-Glutamate [cytosol] + H+ [cytosol]. L-glutamate transport via proton symport, reversible (periplasm), encoded by WP_035757252.1.
- Phosphate [cytosol] + Glycerol 3-phosphate [periplasm] -> Glycerol 3-phosphate [cytosol] + Phosphate [periplasm]. Glycerol-3-phosphate : phosphate antiporter (periplasm), no gene assigned.
- Glycerol [cytosol] <-> Glycerol [periplasm]. Glycerol transport via channel (periplasm), spontaneous (no gene).
- ATP [cytosol] + H2O [cytosol] + Reduced glutathione [periplasm] -> ADP [cytosol] + Reduced glutathione [cytosol] + H+ [cytosol] + Phosphate [cytosol]. Reduced glutathione via ABC system (periplasm), encoded by WP_027002504.1 and WP_027002799.1 and WP_027002815.1 and WP_027003076.1.
- H2O [periplasm] <-> H2O [cytosol]. H2O transport via diffusion (periplasm), spontaneous (no gene).
- Hydrogen sulfide [cytosol] -> Hydrogen sulfide [periplasm]. H2s transport (periplasm), spontaneous (no gene).
- H2 [periplasm] <-> H2 [cytosol]. Hydrogen transport diffusion (periplasm), spontaneous (no gene).
- H+ [periplasm] + L-Isoleucine [periplasm] <-> H+ [cytosol] + L-Isoleucine [cytosol]. L-isoleucine reversible transport via proton symport (periplasm), no gene assigned.
- Myo-Inositol [periplasm] + Sodium [periplasm] -> Myo-Inositol [cytosol] + Sodium [cytosol]. Na+/myo-inositol symporter (periplasm), encoded by WP_027002985.1.
- ATP [cytosol] + H2O [cytosol] + KDO(2)-lipid IV(A) [cytosol] -> ADP [cytosol] + H+ [cytosol] + Phosphate [cytosol] + KDO(2)-lipid IV(A) [periplasm]. KDO(2)-lipid IV A transport via ABC system (periplasm), encoded by WP_027001877.1 or WP_027003498.1.
- H+ [periplasm] + L-Leucine [periplasm] <-> H+ [cytosol] + L-Leucine [cytosol]. L-leucine reversible transport via proton symport (periplasm), no gene assigned.
- Methanol [periplasm] <-> Methanol [cytosol]. Methanol reversible transport via diffusion (periplasm), spontaneous (no gene).
- Formate [cytosol] + Oxalate [periplasm] <-> Oxalate [cytosol] + Formate [periplasm]. Oxalate:Formate antiporter (periplasm), no gene assigned.
- ATP [cytosol] + H2O [cytosol] + 1,2-didodecanoyl-sn-glycerol 3-phosphate [cytosol] -> ADP [cytosol] + H+ [cytosol] + Phosphate [cytosol] + 1,2-didodecanoyl-sn-glycerol 3-phosphate [periplasm]. Phosphatidate transport via ABC system (n-C12:0, periplasm), encoded by WP_027001877.1 or WP_027003498.1.
- ATP [cytosol] + H2O [cytosol] + 1,2-ditetradecanoyl-sn-glycerol 3-phosphate [cytosol] -> ADP [cytosol] + H+ [cytosol] + Phosphate [cytosol] + 1,2-ditetradecanoyl-sn-glycerol 3-phosphate [periplasm]. Phosphatidate transport via ABC system (n-C14:0, periplasm), encoded by WP_027001877.1 or WP_027003498.1.
- ATP [cytosol] + H2O [cytosol] + 1,2-dihexadecanoyl-sn-glycerol 3-phosphate [cytosol] -> ADP [cytosol] + H+ [cytosol] + Phosphate [cytosol] + 1,2-dihexadecanoyl-sn-glycerol 3-phosphate [periplasm]. Phosphatidate transport via ABC system (n-C16:0, periplasm), encoded by WP_027001877.1 or WP_027003498.1.
- ATP [cytosol] + H2O [cytosol] + Phosphatidylethanolamine (didodecanoyl, n-C12:0) [cytosol] -> ADP [cytosol] + H+ [cytosol] + Phosphate [cytosol] + Phosphatidylethanolamine (didodecanoyl, n-C12:0) [periplasm]. Phosphatidylethanolamine transport via ABC system (n-C12:0, periplasm), encoded by WP_027001877.1 or WP_027002388.1 or WP_027003498.1.
- ATP [cytosol] + H2O [cytosol] + Phosphatidylethanolamine (ditetradecanoyl, n-C14:0) [cytosol] -> ADP [cytosol] + H+ [cytosol] + Phosphate [cytosol] + Phosphatidylethanolamine (ditetradecanoyl, n-C14:0) [periplasm]. Phosphatidylethanolamine transport via ABC system (n-C14:0, periplasm), encoded by WP_027001877.1 or WP_027003498.1.
- ATP [cytosol] + H2O [cytosol] + Phosphatidylethanolamine (ditetradec-7-enoyl, n-C14:1) [cytosol] -> ADP [cytosol] + H+ [cytosol] + Phosphate [cytosol] + Phosphatidylethanolamine (ditetradec-7-enoyl, n-C14:1) [periplasm]. Phosphatidylethanolamine transport via ABC system (n-C14:1, periplasm), encoded by WP_027001877.1 or WP_027003498.1.
- ATP [cytosol] + H2O [cytosol] + Phosphatidylethanolamine (dihexadecanoyl, n-C16:0) [cytosol] -> ADP [cytosol] + H+ [cytosol] + Phosphate [cytosol] + Phosphatidylethanolamine (dihexadecanoyl, n-C16:0) [periplasm]. Phosphatidylethanolamine transport via ABC system (n-C16:0, periplasm), encoded by WP_027001877.1 or WP_027002388.1 or WP_027003498.1.
- ATP [cytosol] + H2O [cytosol] + Phosphatidylethanolamine (dihexadec-9enoyl, n-C16:1) [cytosol] -> ADP [cytosol] + H+ [cytosol] + Phosphate [cytosol] + Phosphatidylethanolamine (dihexadec-9enoyl, n-C16:1) [periplasm]. Phosphatidylethanolamine transport via ABC system (n-C16:1, periplasm), encoded by WP_027001877.1 or WP_027002388.1 or WP_027003498.1.
- ATP [cytosol] + H2O [cytosol] + Phosphatidylethanolamine (dioctadecanoyl, n-C18:0) [cytosol] -> ADP [cytosol] + H+ [cytosol] + Phosphate [cytosol] + Phosphatidylethanolamine (dioctadecanoyl, n-C18:0) [periplasm]. Phosphatidylethanolamine transport via ABC system (n-C18:0, periplasm), encoded by WP_027001877.1 or WP_027002388.1 or WP_027003498.1.
- ATP [cytosol] + H2O [cytosol] + Phosphatidylethanolamine (dioctadec-11-enoyl, n-C18:1) [cytosol] -> ADP [cytosol] + H+ [cytosol] + Phosphate [cytosol] + Phosphatidylethanolamine (dioctadec-11-enoyl, n-C18:1) [periplasm]. Phosphatidylethanolamine transport via ABC system (n-C18:1, periplasm), encoded by WP_027001877.1 or WP_027002388.1 or WP_027003498.1.
- ATP [cytosol] + H2O [cytosol] + Phosphatidylglycerol (didodecanoyl, n-C12:0) [cytosol] -> ADP [cytosol] + H+ [cytosol] + Phosphate [cytosol] + Phosphatidylglycerol (didodecanoyl, n-C12:0) [periplasm]. Phosphatidylglycerol transport via ABC system (n-C12:0, periplasm), encoded by WP_027001877.1 or WP_027003498.1.
- ATP [cytosol] + H2O [cytosol] + Phosphatidylglycerol (ditetradecanoyl, n-C14:0) [cytosol] -> ADP [cytosol] + H+ [cytosol] + Phosphate [cytosol] + Phosphatidylglycerol (ditetradecanoyl, n-C14:0) [periplasm]. Phosphatidylglycerol transport via ABC system (n-C14:0, periplasm), encoded by WP_027001877.1 or WP_027003498.1.
- ATP [cytosol] + H2O [cytosol] + Phosphatidylglycerol (ditetradec-7-enoyl, n-C14:1) [cytosol] -> ADP [cytosol] + H+ [cytosol] + Phosphate [cytosol] + Phosphatidylglycerol (ditetradec-7-enoyl, n-C14:1) [periplasm]. Phosphatidylglycerol transport via ABC system (n-C14:1, periplasm), encoded by WP_027001877.1 or WP_027003498.1.
- ATP [cytosol] + H2O [cytosol] + Phosphatidylglycerol (dihexadecanoyl, n-C16:0) [cytosol] -> ADP [cytosol] + H+ [cytosol] + Phosphate [cytosol] + Phosphatidylglycerol (dihexadecanoyl, n-C16:0) [periplasm]. Phosphatidylglycerol transport via ABC system (n-C16:0, periplasm), encoded by WP_027001877.1 or WP_027003498.1.
- ATP [cytosol] + H2O [cytosol] + Phosphatidylglycerol (dioctadecanoyl, n-C18:0) [cytosol] -> ADP [cytosol] + H+ [cytosol] + Phosphate [cytosol] + Phosphatidylglycerol (dioctadecanoyl, n-C18:0) [periplasm]. Phosphatidylglycerol transport via ABC system (n-C18:0, periplasm), encoded by WP_027001877.1 or WP_027003498.1.
- H2O [cytosol] + Diphosphate [cytosol] -> 2 Phosphate [cytosol] + H+ [periplasm]. Inorganic diphosphatase (one proton translocation) (periplasm) (EC 3.6.1.1), encoded by WP_035757769.1.
- Sodium [periplasm] + Propionate (n-C3:0) [periplasm] -> Sodium [cytosol] + Propionate (n-C3:0) [cytosol]. Na+/Propionate symporter (periplasm), encoded by WP_035757652.1.
- H+ [periplasm] + L-Proline [periplasm] <-> H+ [cytosol] + L-Proline [cytosol]. L-proline reversible transport via proton symport (periplasm), no gene assigned.
- Sodium [periplasm] + L-Proline [periplasm] -> Sodium [cytosol] + L-Proline [cytosol]. Na+/Proline-L symporter (periplasm), encoded by WP_035757652.1.
- ATP [cytosol] + H2O [cytosol] + Salmochelin-S4 [cytosol] -> ADP [cytosol] + H+ [cytosol] + Phosphate [cytosol] + Salmochelin-S4 [periplasm]. Salmochelin S4 transport via ABC system periplasm, encoded by WP_051203447.1.
- D-tartrate [periplasm] <-> D-tartrate [cytosol]. D Tartrate facilitated transport periplasm, no gene assigned.
- ATP [cytosol] + H2O [cytosol] + Taurine [periplasm] -> ADP [cytosol] + H+ [cytosol] + Phosphate [cytosol] + Taurine [cytosol]. Taurine transport via ABC system (periplasm) (EC 3.6.3.36), no gene assigned.
- H+ [periplasm] + L-Valine [periplasm] <-> H+ [cytosol] + L-Valine [cytosol]. L-valine reversible transport via proton symport (periplasm), no gene assigned.
- H+ [periplasm] + Arsenate [periplasm] <-> Arsenate [cytosol] + H+ [cytosol]. Arsenate reversible transport via symport (periplasm), no gene assigned.
- Arsenate [cytosol] + Sodium [periplasm] -> Sodium [cytosol] + Arsenate [periplasm]. Arsenate transporter via sodium antiport (periplasm), encoded by WP_027002707.1.